Organism: Chlamydomonas reinhardtii
Source: MapMan bin assignment (PLAZA 5.0)

Genes assigned to this bin (1):
- CHLRE_10g451400v5 (uncharacterized protein)

MapMan bin: Coenzyme metabolism > molybdenum cofactor biosynthesis > molybdenum ion insertion > bifunctional molybdopterin adenylyltransferase and molybdenumtransferase (CNX1)
Identifier: 7.1.3.1
Parent bin: Coenzyme metabolism > molybdenum cofactor biosynthesis > molybdenum ion insertion
